L-cysteine biosynthesis in Metschnikowia bicuspidata var. bicuspidata NRRL YB-4993

Class: Amino-acid biosynthesis. Proteins placed by automatic annotation (unreviewed entries).

Sub-pathway: L-cysteine from L-homocysteine and L-serine
Step 1 of 2: cystathionine beta-synthase (EC 4.2.1.22). Genes: METBIDRAFT_37326 (A0A1A0HFE1)
  L-homocysteine + L-serine = L,L-cystathionine + H2O [RHEA:10112]
